Organism: Caballeronia fortuita. Proteins placed by automatic annotation (unreviewed entries).

Sub-pathway: L-tryptophan from chorismate
Step 1 of 5: anthranilate synthase (EC 4.1.3.27). Genes: trpE (AWB77_06572, A0A158E6S7)
  chorismate + L-glutamine = anthranilate + pyruvate + L-glutamate + H(+) [RHEA:21732]
Step 2 of 5: anthranilate phosphoribosyltransferase (EC 2.4.2.18). Genes: trpD (AWB77_06574, A0A158E9D1)
  N-(5-phospho-beta-D-ribosyl)anthranilate + diphosphate = 5-phospho-alpha-D-ribose 1-diphosphate + anthranilate [RHEA:11768]
Step 3 of 5: phosphoribosylanthranilate isomerase (EC 5.3.1.24). Genes: trpF (AWB77_05543, A0A158DPW6)
  N-(5-phospho-beta-D-ribosyl)anthranilate = 1-(2-carboxyphenylamino)-1-deoxy-D-ribulose 5-phosphate [RHEA:21540]
Step 4 of 5: indole-3-glycerol-phosphate synthase (EC 4.1.1.48). Genes: trpC (AWB77_06575, A0A158E6Q2)
  1-(2-carboxyphenylamino)-1-deoxy-D-ribulose 5-phosphate + H(+) = (1S,2R)-1-C-(indol-3-yl)glycerol 3-phosphate + CO2 + H2O [RHEA:23476]
Step 5 of 5: tryptophan synthase (EC 4.2.1.20). Genes: trpA (AWB77_05546, A0A158DMJ4), trpB (AWB77_05544, A0A158DPX9)
  (1S,2R)-1-C-(indol-3-yl)glycerol 3-phosphate + L-serine = D-glyceraldehyde 3-phosphate + L-tryptophan + H2O [RHEA:10532]

Pathway: L-tryptophan biosynthesis (amino-acid biosynthesis) in Caballeronia fortuita.
